Tricarboxylic acid cycle in Methanohalophilus portucalensis FDF-1

Class: Carbohydrate metabolism. Proteins placed by automatic annotation (unreviewed entries).

Sub-pathway: isocitrate from oxaloacetate
Step 1 of 2: citrate synthase (unknown stereospecificity) (EC 2.3.3.16); citrate (Si)-synthase (EC 2.3.3.1). Genes: SAMN06264941_0572 (A0A1X7N517)
  oxaloacetate + acetyl-CoA + H2O = citrate + CoA + H(+) [RHEA:16845]
